UDP-alpha-D-glucuronate biosynthesis in Trichoderma virens Gv29-8

Class: Nucleotide-sugar biosynthesis. Proteins placed by automatic annotation (unreviewed entries).

Sub-pathway: UDP-alpha-D-glucuronate from UDP-alpha-D-glucose
Step 1 of 1: UDP-glucose 6-dehydrogenase (EC 1.1.1.22). Genes: TRIVIDRAFT_79475 (G9MF06)
  UDP-alpha-D-glucose + 2 NAD(+) + H2O = UDP-alpha-D-glucuronate + 2 NADH + 3 H(+) [RHEA:23596]
